1891186.3 (emmamglass/ProbioticsAndWomensHealth): Limonene and pinene degradation
Organism: Vibrio aphrogenes
5 reactions and 7 genes.
The model file names no subsystems; reactions are grouped by the subsystem or pathway that their identifiers have in BiGG, VMH, KEGG or MetaCyc, so a group may be only a fragment of its pathway.
Gene identifiers with a prefix, such as kphy:AOZ06_24390, appear to be sequence matches in KEGG and can belong to other species.

1. 4-isopropenyl-7-methyloxepan-2-one lactonohydrolase (rxn14136_c), EC 3.1.1.83
   (4S,7R)-4-Isopropenyl-7-methyl-2-oxo-oxepanone + H2O => (3S)-6-Hydroxy-3-isopropenyl-heptanoate + H+  (cytosol)
   Genes: kphy:AOZ06_24390 or lmoi:VV02_08280 or lmoi:VV02_16325

2. Perillyl-alcohol:NAD+ oxidoreductase (rxn02772_c), EC 1.1.1.144
   Perillyl alcohol + NAD <=> Perillaldehyde + NADH + H+  (cytosol)
   Genes: ag:AAC25032

3. Aldehyde:NAD+ oxidoreductase (rxn04234_c), EC 1.2.1.3
   Perillaldehyde + H2O + NAD <=> Perillic acid + NADH + 2 H+  (cytosol)
   Genes: bxe:Bxe_A0172

4. trans-2-Methyl-5-isopropylhexa-2,5-dienoyl-CoA hydro-lyase (rxn04275_c), EC 4.2.1.17
   trans-2-Methyl-5-isopropylhexa-2,5-dienoyl-CoA + H2O <=> 3-Hydroxy-2,6-dimethyl-5-methylene-heptanoyl-CoA  (cytosol)
   Genes: vfu:vfu_A02552 or van:VAA_00818

5. cis-2-Methyl-5-isopropylhexa-2,5-dienoyl-CoA hydro-lyase (rxn04274_c), EC 4.2.1.17
   cis-2-Methyl-5-isopropylhexa-2,5-dienoyl-CoA + H2O <=> 3-Hydroxy-2,6-dimethyl-5-methylene-heptanoyl-CoA  (cytosol)
   Genes: vfu:vfu_A02552 or van:VAA_00818